Bacterial chemotaxis - Paramagnetospirillum magneticum
KEGG pathway mag02030
Organism: Paramagnetospirillum magneticum (Prokaryotes > Bacteria > Alphaproteobacteria > Paramagnetospirillum)
The steps and any description are KEGG's general ones. This genome's genes are matched to them by orthology.
Class: Cellular Processes > Cell motility

Interactions and regulation (reference wiring, genes placed by orthology):
Key: -> activation, -| inhibition, => induced expression, =| repressed expression, --- binding, -+- dissociation, ..> indirect effect, -/- lost interaction, ... state change.
amb0326 [cheA]/amb3004 [cheA] -> amb0324 [cheY] group (amb0324 [cheY], amb0760 [cheY], amb0948 [cheY], amb2635 [cheY], amb2638 [cheY], amb2640 [cheY], amb2648 [cheY], amb2938 [cheY], amb3235 [cheY], amb3501 [cheY], amb3697 [cheY]); amb0323 [cheB] group (amb0323 [cheB], amb1966 [cheB], amb3002 [cheB], amb3880 [cheB], amb3329 [cheBR], amb3654 [cheBR]) (phosphorylation)
amb0323 [cheB] group -> amb0220 [mcp] group (amb0220 [mcp], amb0245 [mcp], amb0263 [mcp], amb0552 [mcp], amb0554 [mcp], amb0586 [mcp], amb0727 [mcp], amb0854 [mcp], amb0994 [mcp], amb1217 [mcp], amb1538 [mcp], amb1556 [mcp], amb1578 [mcp], amb1806 [mcp], amb1868 [mcp], amb1984 [mcp], amb2333 [mcp], amb2517 [mcp], amb2652 [mcp], amb2770 [mcp], amb2795 [mcp], amb2821 [mcp], amb2826 [mcp], amb2994 [mcp], amb3001 [mcp], amb3054 [mcp], amb3192 [mcp], amb3267 [mcp], amb3354 [mcp], amb3383 [mcp], amb3474 [mcp], amb3539 [mcp], amb3631 [mcp], amb3690 [mcp], amb3720 [mcp], amb3804 [mcp], amb3897 [mcp], amb3899 [mcp], amb3901 [mcp], amb3970 [mcp], amb3991 [mcp], amb4008 [mcp], amb4076 [mcp], amb4156 [mcp], amb4164 [mcp], amb4303 [mcp]); amb3102 [aer]/amb3554 [aer] (demethylation, inhibition)
amb3102 [aer]/amb3554 [aer] -> the complex of amb0325 [cheW] group (amb0325 [cheW], amb1962 [cheW], amb1964 [cheW], amb3007 [cheW]) + amb0326 [cheA]/amb3004 [cheA]
amb0220 [mcp] group -> the complex of amb0325 [cheW] group + amb0326 [cheA]/amb3004 [cheA]
amb0324 [cheY] group ..> the complex of amb0500 [fliN] + amb3498 [fliM] + amb0502 [fliG]
amb0324 [cheY] group -+- amb4153 [cheC]
the complex of amb0500 [fliN] + amb3498 [fliM] + amb0502 [fliG] ..> the complex of amb2558 [motA]/amb2578 [motA] + amb2559 [motB]/amb2579 [motB]
amb0322 [cheR] group (amb0322 [cheR], amb1963 [cheR], amb2932 [cheR], amb3003 [cheR], amb3879 [cheR], amb3329 [cheBR], amb3654 [cheBR]) -> amb0220 [mcp] group; amb3102 [aer]/amb3554 [aer] (methylation, inhibition)
amb3502 [cheZ]/amb3836 [cheZ]/amb4110 [cheZ] -| amb0324 [cheY] group (dephosphorylation)
amb0500 [fliN] -| amb0324 [cheY] group (dephosphorylation)

Genes:
amb0220: Methyl-accepting chemotaxis protein [K03406]
amb0245: Methyl-accepting chemotaxis protein [K03406]
amb0263: Methyl-accepting chemotaxis protein [K03406]
amb0552: Methyl-accepting chemotaxis protein [K03406]
amb0554: Methyl-accepting chemotaxis protein [K03406]
amb0586: Sensory rhodopsin II transducer [K03406]
amb0727: Methyl-accepting chemotaxis protein [K03406]
amb0854: Methyl-accepting chemotaxis protein [K03406]
amb0994: Methyl-accepting chemotaxis protein [K03406]
amb1217: Methyl-accepting chemotaxis protein [K03406]
amb1538: Methyl-accepting chemotaxis protein [K03406]
amb1556: Methyl-accepting chemotaxis protein [K03406]
amb1578: Methyl-accepting chemotaxis protein [K03406]
amb1806: Methyl-accepting chemotaxis protein [K03406]
amb1868: Methyl-accepting chemotaxis protein [K03406]
amb1984: Methyl-accepting chemotaxis protein [K03406]
amb2333: Methyl-accepting chemotaxis protein [K03406]
amb2517: Methyl-accepting chemotaxis protein [K03406]
amb2652: Methyl-accepting chemotaxis protein [K03406]
amb2770: Methyl-accepting chemotaxis protein [K03406]
amb2795: Methyl-accepting chemotaxis protein [K03406]
amb2821: Methyl-accepting chemotaxis protein [K03406]
amb2826: Methyl-accepting chemotaxis protein [K03406]
amb2994: Methyl-accepting chemotaxis protein [K03406]
amb3001: Methyl-accepting chemotaxis protein [K03406]
amb3054: Methyl-accepting chemotaxis protein [K03406]
amb3192: Methyl-accepting chemotaxis protein [K03406]
amb3267: Methyl-accepting chemotaxis protein [K03406]
amb3354: Methyl-accepting chemotaxis protein [K03406]
amb3383: Methyl-accepting chemotaxis protein [K03406]
amb3474: Methyl-accepting chemotaxis protein [K03406]
amb3539: Methyl-accepting chemotaxis protein [K03406]
amb3631: Methyl-accepting chemotaxis protein [K03406]
amb3690: Methyl-accepting chemotaxis protein [K03406]
amb3720: Methyl-accepting chemotaxis protein [K03406]
amb3804: Methyl-accepting chemotaxis protein [K03406]
amb3897: Methyl-accepting chemotaxis protein [K03406]
amb3899: Methyl-accepting chemotaxis protein [K03406]
amb3901: Methyl-accepting chemotaxis protein [K03406]
amb3970: Methyl-accepting chemotaxis protein [K03406]
amb3991: Methyl-accepting chemotaxis protein [K03406]
amb4008: Methyl-accepting chemotaxis protein [K03406]
amb4076: Methyl-accepting chemotaxis protein [K03406]
amb4156: Methyl-accepting chemotaxis protein [K03406]
amb4164: Methyl-accepting chemotaxis protein [K03406]
amb4303: Methyl-accepting chemotaxis protein [K03406]
amb3102: Methyl-accepting chemotaxis protein [K03776]
amb3554: Methyl-accepting chemotaxis protein [K03776]
amb0326: Chemotaxis protein histidine kinase and related kinase [K03407; EC 2.7.13.3]
amb3004: Gliding motility regulatory protein [K03407; EC 2.7.13.3]
amb0325: Chemotaxis signal transduction protein [K03408]
amb1962: Chemotaxis signal transduction protein [K03408]
amb1964: Chemotaxis signal transduction protein [K03408]
amb3007: Chemotaxis signal transduction protein [K03408]
amb0324: CheY-like receiver [K03413]
amb0760: CheY-like receiver [K03413]
amb0948: CheY-like receiver [K03413]
amb2635: FOG: CheY-like receiver [K03413]
amb2638: FOG: CheY-like receiver [K03413]
amb2640: FOG: CheY-like receiver [K03413]
amb2648: FOG: CheY-like receiver [K03413]
amb2938: FOG: CheY-like receiver [K03413]
amb3235: FOG: CheY-like receiver [K03413]
amb3501: FOG: CheY-like receiver [K03413]
amb3697: FOG: CheY-like receiver [K03413]
amb4153: Chemotaxis protein CheC [K03410]
amb3502: Chemotaxis protein [K03414]
amb3836: hypothetical protein [K03414]
amb4110: hypothetical protein [K03414]
amb0323: Chemotaxis response regulator protein-glutamate methylesterase [K03412; EC 3.1.1.61, 3.5.1.44]
amb1966: Chemotaxis response regulator [K03412; EC 3.1.1.61, 3.5.1.44]
amb3002: Chemotaxis response regulator containing a CheY-like receiver domain and a methylesterase domain [K03412; EC 3.1.1.61, 3.5.1.44]
amb3880: Chemotaxis response regulator containing a CheY-like receiver domain and a methylesterase domain [K03412; EC 3.1.1.61, 3.5.1.44]
amb3329: Hypothetical 1041 kDa protein in hypE 3'region [K13924; EC 2.1.1.80, 3.1.1.61]
amb3654: Hypothetical 1041 kDa protein in hypE 3'region [K13924; EC 2.1.1.80, 3.1.1.61]
amb0322: Methylase of chemotaxis methyl-accepting protein [K00575; EC 2.1.1.80]
amb1963: Methylase of chemotaxis methyl-accepting protein [K00575; EC 2.1.1.80]
amb2932: Methylase of chemotaxis methyl-accepting protein [K00575; EC 2.1.1.80]
amb3003: Methylase of chemotaxis methyl-accepting protein [K00575; EC 2.1.1.80]
amb3879: Methylase of chemotaxis methyl-accepting protein [K00575; EC 2.1.1.80]
amb0502: Flagellar motor switch protein [K02410]
amb3498: Flagellar motor switch protein fliM [K02416]
amb0500: Flagellar motor switch/type III secretory pathway protein [K02417]
amb2558: Flagellar motor component [K02556]
amb2578: Flagellar motor component [K02556]
amb2559: Flagellar motor protein [K02557]
amb2579: Flagellar motor protein [K02557]
